Pathway: DNA replication - Lonsdalea britannica
KEGG pathway lbq03030
Organism: Lonsdalea britannica (Prokaryotes > Bacteria > Enterobacteria > Lonsdalea)
The steps and any description are KEGG's general ones. This genome's genes are matched to them by orthology.
Class: Genetic Information Processing > Replication and repair

A complex network of interacting proteins and enzymes is required for DNA replication. Generally, DNA replication follows a multistep enzymatic pathway. At the DNA replication fork, a DNA helicase (DnaB or MCM complex) precedes the DNA synthetic machinery and unwinds the duplex parental DNA in cooperation with the SSB or RPA. On the leading strand, replication occurs continuously in a 5 to 3 direction, whereas on the lagging strand, DNA replication occurs discontinuously by synthesis and joining of short Okazaki fragments. In prokaryotes, the leading strand replication apparatus consists of a DNA polymerase (pol III core), a sliding clamp (beta), and a clamp loader (gamma delta complex). The DNA primase (DnaG) is needed to form RNA primers. Normally, during replication of the lagging-strand DNA template, an RNA primer is removed either by an RNase H or by the 5 to 3 exonuclease activity of DNA pol I, and the DNA ligase joins the Okazaki fragments. In eukaryotes, three DNA polymerases (alpha, delta, and epsilon) have been identified. DNA primase forms a permanent complex with DNA polymerase alpha. PCNA and RFC function as a clamp and a clamp loader. FEN 1 and RNase H1 remove the RNA from the Okazaki fragments and DNA ligase I joins the DNA.

[Genes]
* CKQ53_14810: DNA polymerase III subunit theta [K02345; EC 2.7.7.7]
* CKQ53_00835: DNA polymerase III subunit epsilon [K02342; EC 2.7.7.7]
* CKQ53_09255: DNA polymerase III subunit alpha [K02337; EC 2.7.7.7]
* CKQ53_09855: DNA polymerase III subunit gamma/tau [K02343; EC 2.7.7.7]
* holB (CKQ53_12255): DNA polymerase III subunit delta' [K02341; EC 2.7.7.7]
* CKQ53_10300: DNA polymerase III subunit delta [K02340; EC 2.7.7.7]
* CKQ53_08050: DNA polymerase III subunit psi [K02344; EC 2.7.7.7]
* CKQ53_07005: DNA polymerase III subunit chi [K02339; EC 2.7.7.7]
* CKQ53_05355: DNA polymerase III subunit beta [K02338; EC 2.7.7.7]
* CKQ53_02190: replicative DNA helicase DnaB [K02314; EC 5.6.2.3]
* CKQ53_07810: DNA primase [K02316; EC 2.7.7.101]
* CKQ53_02245: single-stranded DNA-binding protein [K03111]
* CKQ53_00840: ribonuclease HI [K03469; EC 3.1.26.4]
* CKQ53_09250: ribonuclease HII [K03470; EC 3.1.26.4]
* CKQ53_04940: DNA polymerase I [K02335; EC 2.7.7.7]
* CKQ53_01870: NAD-dependent DNA ligase LigA [K01972; EC 6.5.1.2]
* CKQ53_04840: NAD-dependent DNA ligase LigB [K01972; EC 6.5.1.2]
